Organism: Vagococcus silagei. Proteins placed by automatic annotation (unreviewed entries).

Sub-pathway: UDP-N-acetyl-alpha-D-glucosamine from N-acetyl-alpha-D-glucosamine 1-phosphate
Step 1 of 1: UDP-N-acetylglucosamine diphosphorylase (EC 2.7.7.23); glucosamine-1-phosphate N-acetyltransferase (EC 2.3.1.157). Genes: glmU (ESZ54_03230, A0A4S3B5I3)
  N-acetyl-alpha-D-glucosamine 1-phosphate + UTP + H(+) = UDP-N-acetyl-alpha-D-glucosamine + diphosphate [RHEA:13509]
  alpha-D-glucosamine 1-phosphate + acetyl-CoA = N-acetyl-alpha-D-glucosamine 1-phosphate + CoA + H(+) [RHEA:13725]

Pathway: UDP-N-acetyl-alpha-D-glucosamine biosynthesis (nucleotide-sugar biosynthesis) in Vagococcus silagei.
